Drug metabolism - cytochrome P450 in Lentilactobacillus kefiri
Subsystem of Lactobacillus kefiri strain Olga (Tjmoutinho/Lactobacillus), a genome-scale metabolic model of Lentilactobacillus kefiri. It holds 3 reactions and 5 genes.
The model file names no subsystems; reactions are grouped by the subsystem or pathway that their identifiers have in BiGG, VMH, KEGG or MetaCyc, so a group may be only a fragment of its pathway.

1. 4-hydroxy-5-phenyltetrahydro-1,3-oxazin-2-one:NAD+ oxidoreductase, EC 1.1.1.1
   NAD + 4-Hydroxy-5-phenyltetrahydro-1,3-oxazin-2-one <=> NADH + H+ + 5-Phenyl-1,3-oxazinane-2,4-dione  (cytosol)
   Genes: 33962_._4_._peg_._2019 or 33962_._4_._peg_._276 or 33962_._4_._peg_._501 or 33962_._4_._peg_._651 or 33962_._4_._peg_._900

2. alcophosphamide:NAD+ oxidoreductase, EC 1.1.1.1
   NADH + H+ + Aldophosphamide <=> NAD + Alcophosphamide  (cytosol)
   Genes: 33962_._4_._peg_._2019 or 33962_._4_._peg_._276 or 33962_._4_._peg_._501 or 33962_._4_._peg_._651 or 33962_._4_._peg_._900

3. 2-phenyl-1,3-propanediol monocarbamate:NAD+ oxidoreductase, EC 1.1.1.1
   NAD + 2-Phenyl-1,3-propanediol monocarbamate <=> NADH + H+ + 3-Carbamoyl-2-phenylpropionaldehyde  (cytosol)
   Genes: 33962_._4_._peg_._2019 or 33962_._4_._peg_._276 or 33962_._4_._peg_._501 or 33962_._4_._peg_._651 or 33962_._4_._peg_._900

Genes: 33962_._4_._peg_._2019, 33962_._4_._peg_._276, 33962_._4_._peg_._501, 33962_._4_._peg_._651, 33962_._4_._peg_._900